Pathway: Ether lipid metabolism - Sceloporus undulatus (fence lizard)
KEGG pathway sund00565
Organism: Sceloporus undulatus (fence lizard) (Eukaryotes > Animals > Reptiles > Squamata)
Projected from a reference pathway through KEGG orthologs, so not all of it need apply to this organism.
Class: Metabolism > Lipid metabolism

Sulfoglycolipids biosynthesis, ceramide/1-alkyl-2-acylglycerol => sulfatide/seminolipid (module M00067, complete in this genome):
1) N-Acylsphingosine => Galactosylceramide. UDP-alpha-D-galactose + N-Acylsphingosine <=> UDP + Galactosylceramide (R01500, EC 2.4.1.47). Catalysed by ceramide galactosyltransferase: UGT8 (121930338).
2) Galactosylceramide => Sulfatide. 3'-Phosphoadenylyl sulfate + Galactosylceramide <=> Adenosine 3',5'-bisphosphate + Sulfatide (R04017, EC 2.8.2.11). Catalysed by galactosylceramide sulfotransferase: GAL3ST1 (121916619), 121922837.
3) New starting compound: 1-Alkyl-2-acylglycerol => Galactosyl-1-alkyl-2-acylglycerol. 1-Alkyl-2-acylglycerol + UDP-alpha-D-galactose <=> Galactosyl-1-alkyl-2-acylglycerol + UDP (R10804, EC 2.4.1.47). Catalysed by ceramide galactosyltransferase: UGT8.
4) Galactosyl-1-alkyl-2-acylglycerol => Seminolipid. 3'-Phosphoadenylyl sulfate + Galactosyl-1-alkyl-2-acylglycerol <=> Adenosine 3',5'-bisphosphate + Seminolipid (R10805, EC 2.8.2.11). Catalysed by galactosylceramide sulfotransferase: GAL3ST1, 121922837.

Further reactions:
- 1-(1-Alkenyl)-sn-glycero-3-phosphocholine => sn-Glycero-3-phosphocholine. 1-(1-Alkenyl)-sn-glycero-3-phosphocholine + H2O <=> Aldehyde + sn-Glycero-3-phosphocholine (R02745, EC 3.3.2.2). Catalysed by alkenylglycerophosphocholine hydrolase: 121934180, 121934182, TMEM86A (121935246).
- sn-Glycero-3-phosphoethanolamine => 1-(1-Alkenyl)-sn-glycero-3-phosphoethanolamine. 1-(1-Alkenyl)-sn-glycero-3-phosphoethanolamine + H2O <=> Aldehyde + sn-Glycero-3-phosphoethanolamine (R03415, EC 3.3.2.2). Catalysed by alkenylglycerophosphocholine hydrolase: 121934180, 121934182, TMEM86A.
- 1-(1-Alkenyl)-sn-glycero-3-phosphoethanolamine => O-1-Alk-1-enyl-2-acyl-sn-glycero-3-phosphoethanolamine. Acyl-CoA + 1-(1-Alkenyl)-sn-glycero-3-phosphoethanolamine <=> CoA + O-1-Alk-1-enyl-2-acyl-sn-glycero-3-phosphoethanolamine (R04413, EC 2.3.1.121). Catalysed by lysophospholipid acyltransferase: LPCAT4 (121934288).
- O-1-Alk-1-enyl-2-acyl-sn-glycero-3-phosphoethanolamine => 1-(1-Alkenyl)-sn-glycero-3-phosphoethanolamine. O-1-Alk-1-enyl-2-acyl-sn-glycero-3-phosphoethanolamine + H2O <=> 1-(1-Alkenyl)-sn-glycero-3-phosphoethanolamine + Carboxylate (R07379, EC 3.1.1.4). Catalysed by secretory phospholipase A2: 121914508, PLA2G10 (121914711), PLA2G1B (121916431), 121916515, PLA2G3 (121916730), PROCA1 (121916775), 121918689, PLA2G12B (121925008), 121925038, PLA2G12A (121931758), 121936399, 121937198; phospholipase B1, membrane-associated: PLB1 (121914652); cytosolic phospholipase A2: 121926764, 121926779, 121926840, 121934500, 121934545, 121935124; HRAS-like suppressor 3: 121915002, 121931152, 121932064.
- 1-(1-Alkenyl)-sn-glycero-3-phosphoethanolamine => 1-(1-Alkenyl)-sn-glycerol. 1-(1-Alkenyl)-sn-glycero-3-phosphoethanolamine + H2O <=> 1-(1-Alkenyl)-sn-glycerol + Ethanolamine phosphate (R07380, EC 3.1.4.-). Catalysed by ectonucleotide pyrophosphatase/phosphodiesterase family member 6: ENPP6 (121930359).
- 1-(1-Alkenyl)-sn-glycero-3-phosphoethanolamine => 1-(1-Alkenyl)-sn-glycero-3-phosphate. 1-(1-Alkenyl)-sn-glycero-3-phosphoethanolamine + H2O <=> 1-(1-Alkenyl)-sn-glycero-3-phosphate + Ethanolamine (R07388, EC 3.1.4.39). Catalysed by ectonucleotide pyrophosphatase/phosphodiesterase family member 2: ENPP2 (121928637); lysophospholipase D: GDPD1 (121916830), GDPD3 (121932751).
- O-1-Alk-1-enyl-2-acyl-sn-glycero-3-phosphoethanolamine <=> 1-Alkenyl-2-acylglycerol. O-1-Alk-1-enyl-2-acyl-sn-glycero-3-phosphoethanolamine + CMP <=> 1-Alkenyl-2-acylglycerol + CDP-ethanolamine (R07384, EC 2.7.8.1). Catalysed by ethanolaminephosphotransferase: SELENOI (121929316); choline/ethanolamine phosphotransferase: CEPT1 (121928946).
- O-1-Alk-1-enyl-2-acyl-sn-glycero-3-phosphoethanolamine => 2-Acyl-1-(1-alkenyl)-sn-glycero-3-phosphate. O-1-Alk-1-enyl-2-acyl-sn-glycero-3-phosphoethanolamine + H2O <=> 2-Acyl-1-(1-alkenyl)-sn-glycero-3-phosphate + Ethanolamine (R07385, EC 3.1.4.4). Catalysed by phospholipase D1/2: PLD1 (121925084), PLD2 (121932895); phospholipase D3/4: PLD3 (121915448), PLD4 (121919803).
- 1-Alkyl-2-acetyl-sn-glycerol => 2-Acetyl-1-alkyl-sn-glycero-3-phosphocholine. CDP-choline + 1-Alkyl-2-acetyl-sn-glycerol <=> CMP + 2-Acetyl-1-alkyl-sn-glycero-3-phosphocholine (R04321, EC 2.7.8.2). Catalysed by diacylglycerol cholinephosphotransferase: CHPT1 (121931372); choline/ethanolamine phosphotransferase: CEPT1.
- 2-Acetyl-1-alkyl-sn-glycero-3-phosphocholine => 1-Organyl-2-lyso-sn-glycero-3-phosphocholine. 2-Acetyl-1-alkyl-sn-glycero-3-phosphocholine + H2O <=> 1-Organyl-2-lyso-sn-glycero-3-phosphocholine + Acetate (R04452, EC 3.1.1.47). Catalysed by platelet-activating factor acetylhydrolase: PAFAH2 (121916164), 121925579; platelet-activating factor acetylhydrolase IB subunit alpha: PAFAH1B1 (121916906); platelet-activating factor acetylhydrolase IB subunit beta/gamma: PAFAH1B2 (121935016).
- 1-Organyl-2-lyso-sn-glycero-3-phosphocholine => 2-Acetyl-1-alkyl-sn-glycero-3-phosphocholine. Acetyl-CoA + 1-Organyl-2-lyso-sn-glycero-3-phosphocholine <=> CoA + 2-Acetyl-1-alkyl-sn-glycero-3-phosphocholine (R03437, EC 2.3.1.67). Catalysed by lysophosphatidylcholine acyltransferase / lyso-PAF acetyltransferase: LPCAT2 (121914695), LPCAT1 (121929072); lysophospholipid acyltransferase: LPCAT4.
- 1-Organyl-2-lyso-sn-glycero-3-phosphocholine => 1-Radyl-2-acyl-sn-glycero-3-phosphocholine. Acyl-CoA + 1-Organyl-2-lyso-sn-glycero-3-phosphocholine <=> CoA + 1-Radyl-2-acyl-sn-glycero-3-phosphocholine (R03438, EC 2.3.1.23). Catalysed by lysophosphatidylcholine acyltransferase / lyso-PAF acetyltransferase: LPCAT2, LPCAT1.
- 1-Radyl-2-acyl-sn-glycero-3-phosphocholine => 1-Organyl-2-lyso-sn-glycero-3-phosphocholine. 1-Radyl-2-acyl-sn-glycero-3-phosphocholine + H2O <=> 1-Organyl-2-lyso-sn-glycero-3-phosphocholine + Carboxylate (R07387, EC 3.1.1.4). Catalysed by secretory phospholipase A2: 121914508, PLA2G10, PLA2G1B, 121916515, PLA2G3, PROCA1, 121918689, PLA2G12B, 121925038, PLA2G12A, 121936399, 121937198; phospholipase B1, membrane-associated: PLB1; cytosolic phospholipase A2: 121926764, 121926779, 121926840, 121934500, 121934545, 121935124; HRAS-like suppressor 3: 121915002, 121931152, 121932064.
- 2-Acyl-1-alkyl-sn-glycero-3-phosphate => 1-Alkyl-2-acylglycerol. 2-Acyl-1-alkyl-sn-glycero-3-phosphate + H2O <=> 1-Alkyl-2-acylglycerol + Orthophosphate (R04162, EC 3.1.3.4). Catalysed by phospholipid phosphatase: 121922711, PLPP1 (121923409), PLPP3 (121927778), PLPP2 (121937377).
- 1-Alkyl-2-acylglycerol => 1-Alkyl-2-acylglycerophosphoethanolamine. CDP-ethanolamine + 1-Alkyl-2-acylglycerol <=> CMP + 1-Alkyl-2-acylglycerophosphoethanolamine (R06364, EC 2.7.8.1). Catalysed by ethanolaminephosphotransferase: SELENOI; choline/ethanolamine phosphotransferase: CEPT1.
- 1-Alkyl-2-acylglycerophosphoethanolamine => O-1-Alk-1-enyl-2-acyl-sn-glycero-3-phosphoethanolamine. 1-Alkyl-2-acylglycerophosphoethanolamine + 2 Ferrocytochrome b5 + Oxygen + 2 H+ <=> O-1-Alk-1-enyl-2-acyl-sn-glycero-3-phosphoethanolamine + 2 Ferricytochrome b5 + 2 H2O (R04571, EC 1.14.19.77). Catalysed by plasmanylethanolamine desaturase: 121927916.
- 1-Alkyl-2-acylglycerol => 1-Radyl-2-acyl-sn-glycero-3-phosphocholine. 1-Alkyl-2-acylglycerol + CDP-choline <=> 1-Radyl-2-acyl-sn-glycero-3-phosphocholine + CMP (R07389, EC 2.7.8.2). Catalysed by diacylglycerol cholinephosphotransferase: CHPT1; choline/ethanolamine phosphotransferase: CEPT1.
- Acylglycerone phosphate => O-Alkylglycerone phosphate. Acylglycerone phosphate + Long-chain alcohol <=> O-Alkylglycerone phosphate + Long-chain acid anion (R04311, EC 2.5.1.26). Catalysed by alkyldihydroxyacetonephosphate synthase: AGPS (121924149).

Modules complete in this genome:
- Sulfoglycolipids biosynthesis, ceramide/1-alkyl-2-acylglycerol => sulfatide/seminolipid (M00067)
